Pyrimidine degradation in Empedobacter falsenii 1681-1

Genome GCF_013488205.1 (Bacteroidota); 7 of 7 orthologous groups present.

- SsuD, Pyrimidine monooxygenase RutA (COG2141; EC 1.14.99.46): FH779_RS04555 (WP_180906225.1, 343 aa), FH779_RS10570 (WP_180904654.1, 329 aa)
  (1) uracil + FMNH2 + NADH + O2 = (Z)-3-ureidoacrylate + FMN + NAD(+) + H2O + H(+). (2) thymine + FMNH2 + NADH + O2 = (Z)-2-methylureidoacrylate + FMN + NAD(+) + H2O + H(+)
- PncA, Ureidoacrylate amidohydrolase (COG1335; EC 3.5.1.110): FH779_RS01685 (WP_180905826.1, 200 aa)
  (1) (Z)-3-ureidoacrylate + H2O + H(+) = (Z)-3-aminoacrylate + NH4(+) + CO2. (2) (Z)-2-methylureidoacrylate + H2O + H(+) = (Z)-2-methylaminoacrylate + NH4(+) + CO2
- RidA, Enamine deaminase RidA (COG0251; EC 3.5.99.10): FH779_RS04100 (WP_180906161.1, 125 aa), FH779_RS05585 (WP_065720163.1, 383 aa), FH779_RS06775 (WP_180906496.1, 131 aa), FH779_RS12915 (WP_125348731.1, 128 aa)
  (1) 2-iminobutanoate + H2O = 2-oxobutanoate + NH4(+). (2) 2-iminopropanoate + H2O = pyruvate + NH4(+)
- NfnB, Malonic semialdehyde reductase (COG0778; EC 1.1.1.298): FH779_RS05100 (WP_180906306.1, 211 aa), FH779_RS06440 (WP_180906436.1, 210 aa), FH779_RS07240 (WP_180906576.1, 211 aa), FH779_RS15775 (WP_180905388.1, 190 aa)
  3-hydroxypropanoate + NADP(+) = 3-oxopropanoate + NADPH + H(+)
- YdfG, 3-hydroxy acid dehydrogenase (COG4221; 1.1.1.298;EC 1.1.1.381): FH779_RS01090 (WP_038330800.1, 234 aa), FH779_RS02790 (WP_180905974.1, 249 aa), FH779_RS07415 (WP_180906590.1, 328 aa)
  3-hydroxypropanoate + NADP(+) = 3-oxopropanoate + NADPH + H(+); L-allo-threonine + NADP(+) = aminoacetone + CO2 + NADPH
- RutF, NADH-flavin reductase (COG1853; EC 1.5.1.42): FH779_RS09560 (WP_180904496.1, 292 aa)
  FMNH2 + NAD(+) = FMN + NADH + 2 H(+)
- UraA, Xanthine/uracil permease (COG2233): FH779_RS08605 (WP_180906750.1, 440 aa)
